Tetrahydrofolate biosynthesis in Pseudomonas silesiensis

Class: Cofactor biosynthesis. Proteins placed by automatic annotation (unreviewed entries).

Sub-pathway: 2-amino-4-hydroxy-6-hydroxymethyl-7,8-dihydropteridine diphosphate from 7,8-dihydroneopterin triphosphate
Step 3 of 4: dihydroneopterin aldolase (EC 4.1.2.25); 7,8-dihydroneopterin epimerase (EC 5.1.99.8). Genes: PMA3_27595 (A0A191Z197)
  7,8-dihydroneopterin = 6-hydroxymethyl-7,8-dihydropterin + glycolaldehyde [RHEA:10540]
  7,8-dihydroneopterin = 7,8-dihydromonapterin [RHEA:45328]

Sub-pathway: 7,8-dihydrofolate from 2-amino-4-hydroxy-6-hydroxymethyl-7,8-dihydropteridine diphosphate and 4-aminobenzoate
Step 1 of 2: dihydropteroate synthase (EC 2.5.1.15). Genes: folP (PMA3_25510, A0A191YZN5)
  (7,8-dihydropterin-6-yl)methyl diphosphate + 4-aminobenzoate = 7,8-dihydropteroate + diphosphate [RHEA:19949]
Step 2 of 2: tetrahydrofolate synthase (EC 6.3.2.17); dihydrofolate synthase (EC 6.3.2.12). Genes: PMA3_09055 (A0A191YR97)
  (6S)-5,6,7,8-tetrahydrofolyl-(gamma-L-Glu)(n) + L-glutamate + ATP = (6S)-5,6,7,8-tetrahydrofolyl-(gamma-L-Glu)(n+1) + ADP + phosphate + H(+) [RHEA:10580]
  7,8-dihydropteroate + L-glutamate + ATP = 7,8-dihydrofolate + ADP + phosphate + H(+) [RHEA:23584]
  (6R)-5,10-methylenetetrahydrofolyl-(gamma-L-Glu)(n) + L-glutamate + ATP = (6R)-5,10-methylenetetrahydrofolyl-(gamma-L-Glu)(n+1) + ADP + phosphate + H(+) [RHEA:51912]
  10-formyltetrahydrofolyl-(gamma-L-Glu)(n) + L-glutamate + ATP = 10-formyltetrahydrofolyl-(gamma-L-Glu)(n+1) + ADP + phosphate + H(+) [RHEA:51904]

Sub-pathway: 5,6,7,8-tetrahydrofolate from 7,8-dihydrofolate
Step 1 of 1: dihydrofolate reductase (EC 1.5.1.3). Genes: PMA3_28660 (A0A191Z1L6)
  (6S)-5,6,7,8-tetrahydrofolate + NADP(+) = 7,8-dihydrofolate + NADPH + H(+) [RHEA:15009]

Not placed at a step:
Other members. Genes: PMA3_03460 (A0A191YN14), PMA3_27590 (A0A191Z0K5)
